Organism: Coffea canephora
Source: MapMan bin assignment (PLAZA 5.0)

Genes assigned to this bin (2):
- Cc02_g31300
- Cc10_g02000

MapMan bin: Cell wall organisation > pectin > rhamnogalacturonan I > modification and degradation > rhamnogalacturonan-I galactose oxidase (RUBY)
Identifier: 21.3.2.2.1
Parent bin: Cell wall organisation > pectin > rhamnogalacturonan I > modification and degradation
